MapMan bin: Lipid metabolism > lipid degradation > fatty acid degradation > glyoxylate cycle
Species: Elaeis guineensis
Database: MapMan bin assignment (PLAZA 5.0)
Identifier: 5.7.3.6
Parent bin: Lipid metabolism > lipid degradation > fatty acid degradation
Child terms with annotated genes: Lipid metabolism > lipid degradation > fatty acid degradation > glyoxylate cycle > citrate synthase (3); Lipid metabolism > lipid degradation > fatty acid degradation > glyoxylate cycle > aconitase (3); Lipid metabolism > lipid degradation > fatty acid degradation > glyoxylate cycle > isocitrate lyase (1); Lipid metabolism > lipid degradation > fatty acid degradation > glyoxylate cycle > malate synthase (1); Lipid metabolism > lipid degradation > fatty acid degradation > glyoxylate cycle > peroxisomal NAD-dependent malate dehydrogenase (3); Lipid metabolism > lipid degradation > fatty acid degradation > glyoxylate cycle > acetate-malate shunt (2)

Lipid metabolism > lipid degradation > fatty acid degradation > glyoxylate cycle > citrate synthase (3):
p5.00_sc00001_p0185 p5.00_sc00059_p0099 p5.00_sc00135_p0033

Lipid metabolism > lipid degradation > fatty acid degradation > glyoxylate cycle > aconitase (3):
p5.00_sc00048_p0056, p5.00_sc00129_p0013, p5.00_sc00038_p0066

Lipid metabolism > lipid degradation > fatty acid degradation > glyoxylate cycle > isocitrate lyase (1):
- p5.00_sc00038_p0144

Lipid metabolism > lipid degradation > fatty acid degradation > glyoxylate cycle > malate synthase (1):
- p5.00_sc00006_p0032

Lipid metabolism > lipid degradation > fatty acid degradation > glyoxylate cycle > peroxisomal NAD-dependent malate dehydrogenase (3):
p5.00_sc00029_p0047, p5.00_sc00030_p0089, p5.00_sc00123_p0045

Lipid metabolism > lipid degradation > fatty acid degradation > glyoxylate cycle > acetate-malate shunt (2):
- p5.00_sc00070_p0012
- p5.00_sc00007_p0292
